Amino acid catabolism

Organism: Pistacia vera
Source: Plant Reactome R-PVE-5655124; GO: amino acid catabolic process (GO:0009063)

Inferred computationally, by protein orthology, from the curated rice pathway; names of forms and residue numbers follow that pathway's proteins.

Part of: Amino acid metabolism
Contains the pathways:
- Asparagine degradation I
- Glutamate degradation
- Lysine degradation I
- Lysine degradation II
- Phenylalanine degradation III
- Threonine degradation
- tyrosine degradation I
- Proline degradation
- Valine degradation
- Cysteine degradation

Members (sub-pathways included) (86): EVM0000752, EVM0001162, EVM0001729, EVM0003911, EVM0008520, EVM0011681, EVM0012175, EVM0014295, EVM0016292, EVM0018219, EVM0019579, EVM0020322, EVM0021266, EVM0022049, EVM0026452, EVM0029717, EVM0030056, LOC116105153, LOC116105155, LOC116106356, LOC116106357, LOC116107125, LOC116107347, LOC116107382, LOC116108241, LOC116109400, LOC116109455, LOC116110061, LOC116110346, LOC116110483, LOC116111155, LOC116112175, LOC116113296, LOC116113302, LOC116113319, LOC116113368, LOC116113370, LOC116113378, LOC116113380, LOC116113526, LOC116114036, LOC116114359, LOC116114929, LOC116114932, LOC116114947, LOC116115980, LOC116116910, LOC116117190, LOC116117530, LOC116118218, LOC116118290, LOC116119541, LOC116119681, LOC116120273, LOC116122154, LOC116122608, LOC116125387, LOC116125627, LOC116126606, LOC116128760, LOC116128801, LOC116130077, LOC116130926, LOC116130927, LOC116133632, LOC116133942, LOC116135642, LOC116135665, LOC116136618, LOC116137579, LOC116138060, LOC116138149, LOC116138765, LOC116139606, LOC116139687, LOC116140362, LOC116140481, LOC116140571, LOC116142191, LOC116143214, LOC116143235, LOC116143368, LOC116143755, LOC116145773, LOC116146298, LOC116146337